Asparagine biosynthesis III

Organism: Olea europaea var. sylvestris
Source: Plant Reactome R-OES-1119354; GO: L-asparagine biosynthetic process (GO:0070981)

Inferred computationally, by protein orthology, from the curated rice pathway; names of forms and residue numbers follow that pathway's proteins.

Part of: Amino acid biosynthesis

Steps (the source gives no order):

1. Formation of L-Asn catalyzed by asparagine synthase
Reaction: L-Gln + L-Asp + ATP + H2O → PPi + L-Glu + L-Asn + AMP
Location: cytosol
Catalysed by: Homologues of asparagine synthetase, asparagine synthase (glutamine-hydrolyzing) activity (EC 6.3.5.4)
Where:
  L-Gln = L-glutamine zwitterion
  L-Asp = L-aspartate(1-)
  L-Glu = L-glutamate(1-)
  L-Asn = L-asparagine zwitterion
  Homologues of asparagine synthetase = any of OE9A083103, OE9A109437
Follows, from another pathway: Aspartate aminotransferase (in Aspartate biosynthesis I)

2. Aspartate--ammonia ligase
Reaction: L-Asp + NH3 + ATP → PPi + L-Asn + AMP
Location: cytosol
Catalysed by: Homologues of asparagine synthetase, aspartate-ammonia ligase activity (EC 6.3.1.1)

Genes (2): OE9A083103, OE9A109437